Organism: Pantoea coffeiphila. Proteins placed by automatic annotation (unreviewed entries).

Sub-pathway: UMP from uridine
Step 1 of 1: uridine/cytidine kinase (EC 2.7.1.48). Genes: udk (CQW29_03940, A0A2S9IGG0)
  uridine + ATP = UMP + ADP + H(+) [RHEA:16825]
  cytidine + ATP = CMP + ADP + H(+) [RHEA:24674]

Sub-pathway: uracil from uridine (phosphorylase route)
Step 1 of 1: uridine phosphorylase (EC 2.4.2.3); pyrimidine-nucleoside phosphorylase (EC 2.4.2.2). Genes: CQW29_23530 (A0A2S9I5I2)
  uridine + phosphate = alpha-D-ribose 1-phosphate + uracil [RHEA:24388]

Sub-pathway: UMP from uracil
Step 1 of 1: uracil phosphoribosyltransferase (EC 2.4.2.9). Genes: upp (CQW29_13535, A0A2S9IB09)
  UMP + diphosphate = 5-phospho-alpha-D-ribose 1-diphosphate + uracil [RHEA:13017]

Pathway: UMP biosynthesis via salvage pathway (pyrimidine metabolism) in Pantoea coffeiphila.
